One subsystem of Gut microbiome atlas model msp_0424, a genome-scale metabolic model of unclassified Christensenellaceae-Catabacteriaceae (metagenomic species pangenome msp_0424): 26 reactions.
The model file names no subsystems; reactions are grouped by the subsystem or pathway that their identifiers have in BiGG, VMH, KEGG or MetaCyc, so a group may be only a fragment of its pathway.

1. L-Arginine iminohydrolase, EC 3.5.3.6
   H2O + L-Arginine → NH3 + Citrulline  (cytosol)

2. L-Arginine carboxy-lyase, EC 4.1.1.19
   L-Arginine + H+ → CO2 + Agmatine  (cytosol)

3. Agmatine amidinohydrolase, EC 3.5.3.11
   H2O + Agmatine → Urea + Putrescine  (cytosol)

4. Acetyl-CoA:alkane-alpha,omega-diamine N-acetyltransferase, EC 2.3.1.57
   Acetyl-CoA + Putrescine → CoA + H+ + N-Acetylputrescine  (cytosol)

5. putrescine:2-oxoglutarate aminotransferase, EC 2.6.1.29, 2.6.1.82
   2-Oxoglutarate + Putrescine ⇌ L-Glutamate + 4-Aminobutanal  (cytosol)

6. ATP:L-glutamate 5-phosphotransferase, EC 2.7.2.11
   ATP + L-Glutamate + H+ ⇌ ADP + L-Glutamyl 5-phosphate  (cytosol)

7. L-Glutamate-5-semialdehyde:NADP+ 5-oxidoreductase (phosphorylationg), EC 1.2.1.41
   NADP + Phosphate + L-Glutamate5-semialdehyde ⇌ NADPH + L-Glutamyl 5-phosphate  (cytosol)

8. Acetyl-CoA:L-glutamate N-acetyltransferase, EC 2.3.1.1
   Acetyl-CoA + L-Glutamate → CoA + H+ + N-Acetyl-L-glutamate  (cytosol)

9. ATP:N-acetyl-L-glutamate 5-phosphotransferase, EC 2.7.2.8
   ATP + H+ + N-Acetyl-L-glutamate ⇌ ADP + n-acetylglutamyl-phosphate  (cytosol)

10. N-Acetyl-L-glutamate-5-semialdehyde:NADP+ 5-oxidoreductase, EC 1.2.1.38
   NADP + Phosphate + 2-Acetamido-5-oxopentanoate ⇌ NADPH + n-acetylglutamyl-phosphate  (cytosol)

11. N2-Acetyl-L-ornithine:2-oxoglutarate aminotransferase, EC 2.6.1.11
   2-Oxoglutarate + N-Acetylornithine ⇌ L-Glutamate + 2-Acetamido-5-oxopentanoate  (cytosol)

12. 4-Aminobutyraldehyde:NAD+ oxidoreductase, EC 1.2.1.3
   H2O + NADP + 4-Aminobutanal → NADPH + 2 H+ + GABA  (cytosol)

13. 4-aminobutanal:NAD+ 1-oxidoreductase, EC 1.2.1.19, 1.2.1.3
   H2O + NAD + 4-Aminobutanal → NADH + 2 H+ + GABA  (cytosol)

14. N2-Acetyl-L-ornithine amidohydrolase, EC 3.5.1.14, 3.5.1.16
   H2O + N-Acetylornithine → Acetate + Ornithine  (cytosol)

15. L-Ornithine carboxy-lyase, EC 4.1.1.17
   Ornithine + H+ → CO2 + Putrescine  (cytosol)

16. L-Ornithine ammonia-lyase(cyclizing), EC 4.3.1.12
   Ornithine → NH3 + H+ + L-Proline  (cytosol)

17. L-Proline:NAD+ 5-oxidoreductase, EC 1.5.1.2
   NAD + L-Proline ⇌ NADH + H+ + 1-Pyrroline-5-carboxylate  (cytosol)

18. L-Proline:NADP+ 5-oxidoreductase, EC 1.5.1.2
   NADP + L-Proline ⇌ NADPH + H+ + 1-Pyrroline-5-carboxylate  (cytosol)

19. Carbamoyl-phosphate:L-ornithine carbamoyltransferase, EC 2.1.3.3
   Ornithine + Carbamoylphosphate → Phosphate + 2 H+ + Citrulline  (cytosol)

20. N-Carbamoylputrescine amidohydrolase, EC 3.5.1.53
   H2O + 2 H+ + N-Carbamoylputrescine → CO2 + NH3 + Putrescine  (cytosol)

21. 4-Guanidinobutanamide amidohydrolase, EC 3.5.1.4
   H2O + 4-Guanidinobutanamide → NH3 + 4-Guanidinobutanoate  (cytosol)

22. N-Methylimidazolidine-2,4-dione amidohydrolase (ATP-hydrolysing), EC 3.5.2.14
   2 H2O + ATP + N-Methylhydantoin → ADP + Phosphate + 2 H+ + N-Carbamoylsarcosine  (cytosol)

23. trans-4-Hydroxy-L-proline:NAD+ 5-oxidoreductase, EC 1.5.1.2, 1.5.1.12
   NAD + trans-4-Hydroxy-L-proline ⇌ NADH + H+ + 3-Hydroxy-L-1-pyrroline-5-carboxylate  (cytosol)

24. trans-4-Hydroxy-L-proline:NADP+ 5-oxidoreductase, EC 1.5.1.2, 1.5.1.12
   NADP + trans-4-Hydroxy-L-proline ⇌ NADPH + H+ + 3-Hydroxy-L-1-pyrroline-5-carboxylate  (cytosol)

25. N4-Acetylaminobutanal:NAD+ oxidoreductase, EC 1.2.1.3
   H2O + NAD + N4-Acetylaminobutanal → NADH + 2 H+ + 4-Acetamidobutanoate  (cytosol)

26. L-arginine:pyruvate aminotransferase, EC 2.6.1.84
   Pyruvate + L-Arginine ⇌ L-Alanine + 2-Oxo-5-guanidinopentanoate  (cytosol)

Subsystem: Arginine and proline metabolism